Pathway: Propanoate metabolism - Pseudomonas putida DOT-T1E
KEGG pathway ppx00640
Organism: Pseudomonas putida DOT-T1E (Prokaryotes > Bacteria > other Gammaproteobacteria > Pseudomonas)
The steps and any description are KEGG's general ones. This genome's genes are matched to them by orthology.
Class: Metabolism > Carbohydrate metabolism

[Methylcitrate cycle (module M00982, complete in this genome)]
1) Oxaloacetate + Propanoyl-CoA <=> 2-Methylcitrate. 2-Methylcitrate + CoA <=> Propanoyl-CoA + Oxaloacetate + H2O (R00931, EC 2.3.3.5). Catalysed by 2-methylcitrate synthase: prpC (T1E_5347).
2) 2-Methylcitrate => 2-Methyl-trans-aconitate. 2-Methylcitrate <=> 2-Methyl-trans-aconitate + H2O (R11263, EC 4.2.1.117). Catalysed by 2-methylcitrate dehydratase (2-methyl-trans-aconitate forming): T1E_5346.
3) 2-Methyl-trans-aconitate <=> (Z)-But-2-ene-1,2,3-tricarboxylate (R11264, EC 5.3.3.-). Catalysed by 2-methylaconitate isomerase: yraM (T1E_5345).
Alternative to steps 2-3: 2-Methylcitrate => (Z)-But-2-ene-1,2,3-tricarboxylate. 2-Methylcitrate <=> (Z)-But-2-ene-1,2,3-tricarboxylate + H2O (R04424, EC 4.2.1.79). Catalysed by 2-methylcitrate dehydratase: mmgE (T1E_5344).
4) (Z)-But-2-ene-1,2,3-tricarboxylate <=> (2S,3R)-3-Hydroxybutane-1,2,3-tricarboxylate. (2S,3R)-3-Hydroxybutane-1,2,3-tricarboxylate <=> (Z)-But-2-ene-1,2,3-tricarboxylate + H2O (R04425, EC 4.2.1.99). Catalysed by aconitate hydratase 2 / 2-methylisocitrate dehydratase: acnB (T1E_5343).
5) (2S,3R)-3-Hydroxybutane-1,2,3-tricarboxylate <=> Succinate. (2S,3R)-3-Hydroxybutane-1,2,3-tricarboxylate <=> Pyruvate + Succinate (R00409, EC 4.1.3.30). Catalysed by methylisocitrate lyase: prpB (T1E_5348).
6) Succinate => Fumarate. Quinone + Succinate <=> Hydroquinone + Fumarate (R02164, EC 1.3.5.1). Catalysed by succinate dehydrogenase flavoprotein subunit: sdhA (T1E_0431); succinate dehydrogenase iron-sulfur subunit: sdhB (T1E_0430); succinate dehydrogenase cytochrome b subunit: sdhC (T1E_0433); succinate dehydrogenase membrane anchor subunit: sdhD (T1E_0432).
7) Fumarate => (S)-Malate. (S)-Malate <=> Fumarate + H2O (R01082, EC 4.2.1.2). Catalysed by fumarate hydratase, class I: fumA (T1E_1907); fumarate hydratase, class II: fumC-2 (T1E_3003), fumC (T1E_5072).
8) (S)-Malate => Oxaloacetate. (S)-Malate + NAD+ <=> Oxaloacetate + NADH + H+ (R00342, EC 1.1.1.37). Catalysed by malate dehydrogenase: T1E_0782. Alternatively: (S)-Malate + Quinone <=> Oxaloacetate + Hydroquinone (R00361, EC 1.1.5.4). Catalysed by malate dehydrogenase (quinone): mqo-1 (T1E_0964), mqo-3 (T1E_3812), mqo-2 (T1E_4659).

[Further reactions]
Propanoyl-CoA <=> Propenoyl-CoA. Electron-transferring flavoprotein + Propanoyl-CoA <=> Reduced electron-transferring flavoprotein + Propenoyl-CoA (R04432, EC 1.3.8.1). Catalysed by butyryl-CoA dehydrogenase: mmgC (T1E_0547).
Propenoyl-CoA <=> 3-Hydroxypropionyl-CoA. 3-Hydroxypropionyl-CoA <=> Propenoyl-CoA + H2O (R03045, EC 4.2.1.17). Catalysed by enoyl-CoA hydratase: T1E_5589, T1E_0546, T1E_5451, T1E_5533; 3-hydroxyacyl-CoA dehydrogenase / enoyl-CoA hydratase / 3-hydroxybutyryl-CoA epimerase / enoyl-CoA isomerase: fadB (T1E_0604).
3-Oxopropanoate => Acetyl-CoA. 3-Oxopropanoate + CoA + NAD+ <=> Acetyl-CoA + CO2 + NADH + H+ (R00705, EC 1.2.1.18, 1.2.1.27). Catalysed by malonate-semialdehyde dehydrogenase (acetylating) / methylmalonate-semialdehyde dehydrogenase: mmsA (T1E_3768), mmsA-2 (T1E_0843).
3-Oxopropanoate => Acetyl-CoA. 3-Oxopropanoate + CoA + NADP+ <=> Acetyl-CoA + CO2 + NADPH + H+ (R00706, EC 1.2.1.18). Catalysed by malonate-semialdehyde dehydrogenase (acetylating) / methylmalonate-semialdehyde dehydrogenase: mmsA, mmsA-2.
Propanoyl-CoA <=> Propionyladenylate. Propionyladenylate + CoA <=> AMP + Propanoyl-CoA (R00926, EC 6.2.1.1, 6.2.1.17). Catalysed by acetyl-CoA synthetase: acsA (T1E_0550), acsB (T1E_0628), T1E_4053; propionyl-CoA synthetase: prpE (T1E_4246), T1E_5332.
Propionyladenylate <=> Propanoate. ATP + Propanoate <=> Diphosphate + Propionyladenylate (R01354, EC 6.2.1.1, 6.2.1.17). Catalysed by acetyl-CoA synthetase: acsA, acsB, T1E_4053; propionyl-CoA synthetase: prpE, T1E_5332.
Propanoate <=> Propanoyl-CoA. ATP + Propanoate + CoA <=> ADP + Orthophosphate + Propanoyl-CoA (R00920, EC 6.2.1.13). Catalysed by acetate---CoA ligase (ADP-forming): T1E_1729, yfiQ (T1E_5443).
Propanoyl phosphate <=> Propanoyl-CoA. Propanoyl-CoA + Orthophosphate <=> Propanoyl phosphate + CoA (R00921, EC 2.3.1.8). Catalysed by phosphate acetyltransferase: pta (T1E_2111).
Thiamin diphosphate + 2-Oxobutanoate => 2-(alpha-Hydroxypropyl)thiamine diphosphate. 2-Oxobutanoate + Thiamin diphosphate <=> 2-(alpha-Hydroxypropyl)thiamine diphosphate + CO2 (R10996, EC 1.2.4.4). Catalysed by 2-oxoisovalerate dehydrogenase E1 component subunit alpha: bkdA1 (T1E_5099); 2-oxoisovalerate dehydrogenase E1 component subunit beta: bkdA2 (T1E_5100).
2-(alpha-Hydroxypropyl)thiamine diphosphate + Enzyme N6-(lipoyl)lysine <=> Enzyme N6-(S-propyldihydrolipoyl)lysine + Thiamin diphosphate (R10997, EC 1.2.4.4). Catalysed by 2-oxoisovalerate dehydrogenase E1 component subunit alpha: bkdA1; 2-oxoisovalerate dehydrogenase E1 component subunit beta: bkdA2.
Enzyme N6-(S-propyldihydrolipoyl)lysine => Enzyme N6-(dihydrolipoyl)lysine + Propanoyl-CoA. Propanoyl-CoA + Enzyme N6-(dihydrolipoyl)lysine <=> CoA + Enzyme N6-(S-propyldihydrolipoyl)lysine (R10998, EC 2.3.1.168). Catalysed by 2-oxoisovalerate dehydrogenase E2 component (dihydrolipoyl transacylase): bkdB (T1E_5101).
Enzyme N6-(dihydrolipoyl)lysine => Enzyme N6-(lipoyl)lysine. Enzyme N6-(dihydrolipoyl)lysine + NAD+ <=> Enzyme N6-(lipoyl)lysine + NADH + H+ (R07618, EC 1.8.1.4). Catalysed by dihydrolipoyl dehydrogenase: lpdG (T1E_0427), lpd3 (T1E_3946), lpdV (T1E_5102).
3-Oxopropanoate <=> beta-Alanine. L-Alanine + 3-Oxopropanoate <=> Pyruvate + beta-Alanine (R00907, EC 2.6.1.18). Catalysed by beta-alanine--pyruvate transaminase: T1E_3767.
Acetyl-CoA => Malonyl-CoA. ATP + Acetyl-CoA + HCO3- <=> ADP + Orthophosphate + Malonyl-CoA (R00742, EC 6.4.1.2). Catalysed by acetyl-CoA carboxylase, biotin carboxylase subunit: accC (T1E_3726); acetyl-CoA carboxylase carboxyl transferase subunit alpha: accA (T1E_4958); acetyl-CoA carboxylase carboxyl transferase subunit beta: T1E_0492; acetyl-CoA carboxylase biotin carboxyl carrier protein: accB (T1E_3727).
(S)-Methylmalonate semialdehyde => Propanoyl-CoA. (S)-Methylmalonate semialdehyde + CoA + NAD+ <=> Propanoyl-CoA + CO2 + NADH + H+ (R00935, EC 1.2.1.27). Catalysed by malonate-semialdehyde dehydrogenase (acetylating) / methylmalonate-semialdehyde dehydrogenase: mmsA, mmsA-2.
Succinate <=> Succinyl-CoA. ATP + Succinate + CoA <=> ADP + Orthophosphate + Succinyl-CoA (R00405, EC 6.2.1.5). Catalysed by succinyl-CoA synthetase alpha subunit: sucD (T1E_0425); succinyl-CoA synthetase beta subunit: sucC (T1E_0426).
Hydroxyacetone => Propane-1,2-diol. Propane-1,2-diol + NAD+ <=> Hydroxyacetone + NADH + H+ (R10717, EC 1.1.1.6). Catalysed by glycerol dehydrogenase: gldA (T1E_5545).
(S)-Lactaldehyde <=> Methylglyoxal. (S)-Lactaldehyde + NAD+ <=> Methylglyoxal + NADH + H+ (R10715, EC 1.1.1.6). Catalysed by glycerol dehydrogenase: gldA.

[Modules complete in this genome]
Methylcitrate cycle (M00982)
